Regulon: Tp1g15660 targets
Species: Thellungiella parvula
Database: PlantRegMap
Method: promoter motif matches that lie in conserved elements or pass the FunTFBS conservation filter

Targets with a functional binding site (FunTFBS) (40):
Tp5g24060, Tp5g32980, Tp3g11410, Tp2g25460, Tp1g14750, Tp7g06250, Tp2g06890, Tp2g21880, Tp3g07530, Tp6g04920, Tp6g02340, Tp2g25270, Tp6g32650, Tp6g04080, Tp6g39820, Tp2g23590, Tp6g34180, Tp6g14460, Tp2g02520, Tp4g24110, Tp1g13580, Tp2g17870, Tp6g35710, Tp5g00460, Tp2g23330,
Tp5g31240, Tp2g21890, Tp6g34010, Tp4g26600, Tp5g31250, Tp6g04910, Tp5g24370, Tp2g00130, Tp3g09250, Tp2g21160, Tp7g29700, Tp6g14820, Tp3g23560, Tp7g17210, Tp2g00670

Targets with a motif in a conserved element (101):
Tp3g24150 Tp6g38070 Tp1g13450 Tp4g14060 Tp7g33590 Tp7g16800 Tp5g29810 Tp2g21870 Tp6g39980 Tp2g30560 Tp7g00320 Tp5g26780 Tp4g29510 Tp4g22990 Tp4g26670 Tp1g03340 Tp6g27120 Tp4g28080 Tp4g16750 Tp2g09590 Tp4g24400 Tp7g19710 Tp3g11500 Tp1g06420 Tp7g26930
Tp1g12970 Tp4g29370 Tp1g01730 Tp7g16790 Tp1g24060 Tp5g04370 Tp5g05700 Tp1g17390 Tp2g07200 Tp7g08300 Tp1g01960 Tp4g02340 Tp1g17360 Tp6g04230 Tp3g09770 Tp5g28110 Tp3g04550 Tp6g30420 Tp7g20350 Tp6g00620 Tp6g06290 Tp4g22090 Tp3g33730 Tp6g27180 Tp3g11000
Tp2g27870 Tp3g09010 Tp6g30750 Tp7g23760 Tp1g40970 Tp7g33710 Tp5g06720 Tp5g13280 Tp6g07530 Tp4g24090 Tp5g12980 Tp3g14680 Tp7g23660 Tp1g28240 Tp6g22810 Tp1g21230 Tp2g28420 Tp1g01170 Tp3g13120 Tp2g29940 Tp2g16390 Tp3g31730 Tp2g01410 Tp1g04770 Tp1g40220
Tp2g22780 Tp1g12080 Tp6g24770 Tp4g24340 Tp6g02850 Tp2g30570 Tp4g22100 Tp6g40010 Tp4g03800 Tp4g24650 Tp2g12600 Tp7g31120 Tp1g00090 Tp4g08160 Tp1g25770 Tp2g11550 Tp2g11280 Tp5g09720 Tp5g23680 Tp5g24170 Tp2g13200 Tp3g28420 Tp7g29960 Tp4g22980 Tp1g26830
Tp2g26760
